A KEGG organism pathway
Organism: Flavobacterium cerinum (Prokaryotes > Bacteria > Bacteroidota > Flavobacterium)
Genes are placed on KEGG's reference pathway by orthology. The organism may not use every step.

Genes:
- NOX80_00755: TolC family protein [K12340]
- NOX80_01570: TolC family protein [K12340]
- NOX80_02210: TolC family protein [K12340]
- NOX80_04995: TolC family protein [K12340]
- NOX80_05865: TolC family protein [K12340]
- NOX80_11345: TolC family protein [K12340]
- NOX80_15150: TolC family protein [K12340]
- secDF (NOX80_17795): protein translocase subunit SecDF [K12257]
- secE (NOX80_00180): preprotein translocase subunit SecE [K03073]
- secG (NOX80_00610): preprotein translocase subunit SecG [K03075]
- secY (NOX80_07240): preprotein translocase subunit SecY [K03076]
- yajC (NOX80_12050): preprotein translocase subunit YajC [K03210]
- yidC (NOX80_11655): membrane protein insertase YidC [K03217]
- secA (NOX80_08410): preprotein translocase subunit SecA [K03070; EC 7.4.2.8]
- ftsY (NOX80_08555): signal recognition particle-docking protein FtsY [K03110]
- ffh (NOX80_07885): signal recognition particle protein [K03106; EC 3.6.5.4]
- NOX80_00970: twin-arginine translocase TatA/TatE family subunit [K03116]
- tatA (NOX80_03595): twin-arginine translocase TatA/TatE family subunit [K03116]
- tatC (NOX80_07620): twin-arginine translocase subunit TatC [K03118]

Name of this pathway: Bacterial secretion system - Flavobacterium cerinum
KEGG pathway fcu03070
Class: Environmental Information Processing > Membrane transport

Gram-negative bacteria secrete a wide range of proteins whose functions include biogenesis of organelles, such as pilli and flagella, nutrient acquisition, virulence, and efflux of drugs and other toxins. Six distinct secretion systems have been shown to mediate protein export through the inner and outer membranes of Gram-negative bacteria. These pathways are highly conserved throughout the Gram-negative bacterial species. In Gram-positive bacteria, secreted proteins are commonly translocated across the single membrane by the Sec pathway or the two-arginine (Tat) pathway.
